# Pyruvate metabolism - Halobacillus naozhouensis
KEGG pathway hnz00620
Organism: Halobacillus naozhouensis (Prokaryotes > Bacteria > Bacilli > Halobacillus)
The steps and any description are KEGG's general ones. This genome's genes are matched to them by orthology.
Class: Metabolism > Carbohydrate metabolism

Pyruvate oxidation, pyruvate => acetyl-CoA (module M00307, complete in this genome)
Step 1: Pyruvate + Thiamin diphosphate => 2-(alpha-Hydroxyethyl)thiamine diphosphate. Pyruvate + Thiamin diphosphate <=> 2-(alpha-Hydroxyethyl)thiamine diphosphate + CO2 (R00014, EC 1.2.4.1). Catalysed by pyruvate dehydrogenase E1 component subunit alpha: pdhA (P9989_09605); pyruvate dehydrogenase E1 component subunit beta: P9989_09610.
Step 2: 2-(alpha-Hydroxyethyl)thiamine diphosphate + Enzyme N6-(lipoyl)lysine <=> [Dihydrolipoyllysine-residue acetyltransferase] S-acetyldihydrolipoyllysine + Thiamin diphosphate (R03270, EC 1.2.4.1). Catalysed by pyruvate dehydrogenase E1 component subunit alpha: pdhA; pyruvate dehydrogenase E1 component subunit beta: P9989_09610.
Step 3: [Dihydrolipoyllysine-residue acetyltransferase] S-acetyldihydrolipoyllysine <=> Acetyl-CoA + Enzyme N6-(dihydrolipoyl)lysine. Acetyl-CoA + Enzyme N6-(dihydrolipoyl)lysine <=> CoA + [Dihydrolipoyllysine-residue acetyltransferase] S-acetyldihydrolipoyllysine (R02569, EC 2.3.1.12). Catalysed by pyruvate dehydrogenase E2 component (dihydrolipoyllysine-residue acetyltransferase): P9989_09615, P9989_03245.
- Alternative to steps 1-3: Pyruvate => Acetyl-CoA. Pyruvate + CoA + NAD+ <=> Acetyl-CoA + CO2 + NADH + H+ (R00209, EC 1.2.1.104). Catalysed by pyruvate dehydrogenase E1 component subunit alpha: pdhA; pyruvate dehydrogenase E1 component subunit beta: P9989_09610; dihydrolipoyl dehydrogenase: lpdA (P9989_09620), lpdA (P9989_12360), P9989_03250; pyruvate dehydrogenase E2 component (dihydrolipoyllysine-residue acetyltransferase): P9989_09615, P9989_03245.
Step 4: Enzyme N6-(dihydrolipoyl)lysine <=> Enzyme N6-(lipoyl)lysine. Enzyme N6-(dihydrolipoyl)lysine + NAD+ <=> Enzyme N6-(lipoyl)lysine + NADH + H+ (R07618, EC 1.8.1.4). Catalysed by dihydrolipoyl dehydrogenase: lpdA, P9989_03250.

Phosphate acetyltransferase-acetate kinase pathway, acetyl-CoA => acetate (module M00579, complete in this genome)
Step 1: Acetyl-CoA <=> Acetyl phosphate. Acetyl-CoA + Orthophosphate <=> CoA + Acetyl phosphate (R00230, EC 2.3.1.8). Catalysed by phosphate acetyltransferase: pta (P9989_19115).
Step 2: Acetyl phosphate <=> Acetate. ATP + Acetate <=> ADP + Acetyl phosphate (R00315, EC 2.7.2.1). Catalysed by acetate kinase: P9989_14030.

CAM (Crassulacean acid metabolism), dark (module M00168, complete in this genome)
Step 1: Phosphoenolpyruvate + CO2 => Oxaloacetate. Orthophosphate + Oxaloacetate <=> H2O + Phosphoenolpyruvate + CO2 (R00345, EC 4.1.1.31). Catalysed by phosphoenolpyruvate carboxylase: ppc (P9989_03460).
Step 2: Oxaloacetate <=> (S)-Malate. (S)-Malate + NAD+ <=> Oxaloacetate + NADH + H+ (R00342, EC 1.1.1.37). Catalysed by malate dehydrogenase: mdh (P9989_13890).

Further reactions
- Pyruvate <=> Phosphoenolpyruvate. ATP + Pyruvate + Orthophosphate <=> AMP + Phosphoenolpyruvate + Diphosphate (R00206, EC 2.7.9.1). Catalysed by pyruvate, orthophosphate dikinase: ppdK (P9989_17245).
- Phosphoenolpyruvate => Pyruvate. ATP + Pyruvate <=> ADP + Phosphoenolpyruvate (R00200, EC 2.7.1.40). Catalysed by pyruvate kinase: pyk (P9989_13915).
- Pyruvate => Acetyl phosphate. Pyruvate + Orthophosphate + Oxygen <=> Acetyl phosphate + Hydrogen peroxide + CO2 (R00207, EC 1.2.3.3). Catalysed by pyruvate oxidase: P9989_09575.
- Acetyl phosphate => Acetate. Acetyl phosphate + H2O <=> Acetate + Orthophosphate (R00317, EC 3.6.1.7). Catalysed by acylphosphatase: P9989_11465.
- Acetate <=> Acetyl adenylate. ATP + Acetate <=> Diphosphate + Acetyl adenylate (R00316, EC 6.2.1.1). Catalysed by acetyl-CoA synthetase: P9989_05435, P9989_11250, acsA (P9989_00280), acsA (P9989_01875).
- Acetyl adenylate <=> Acetyl-CoA. Acetyl adenylate + CoA <=> AMP + Acetyl-CoA (R00236, EC 6.2.1.1). Catalysed by acetyl-CoA synthetase: P9989_05435, P9989_11250, acsA.
- Acetyl-CoA => Acetoacetyl-CoA. 2 Acetyl-CoA <=> CoA + Acetoacetyl-CoA (R00238, EC 2.3.1.9). Catalysed by acetyl-CoA C-acetyltransferase: P9989_05765, P9989_16610, P9989_16735, P9989_18885, P9989_20800.
- Acetyl-CoA => (S)-Malate. (S)-Malate + CoA <=> Acetyl-CoA + H2O + Glyoxylate (R00472, EC 2.3.3.9). Catalysed by malate synthase: P9989_05640.
- (S)-Malate <=> Pyruvate. (S)-Malate + NAD+ <=> Pyruvate + CO2 + NADH + H+ (R00214, EC 1.1.1.38). Catalysed by malate dehydrogenase (oxaloacetate-decarboxylating): P9989_13940.
- Pyruvate => Oxaloacetate. ATP + Pyruvate + HCO3- <=> ADP + Orthophosphate + Oxaloacetate (R00344, EC 6.4.1.1). Catalysed by pyruvate carboxylase: pyc (P9989_09720).
- Acetate <=> Acetyl-CoA. Succinyl-CoA + Acetate <=> Acetyl-CoA + Succinate (R10343, EC 2.8.3.18). Catalysed by succinyl-CoA:acetate CoA-transferase: P9989_19065.
- Acetyl-CoA => Malonyl-CoA. ATP + Acetyl-CoA + HCO3- <=> ADP + Orthophosphate + Malonyl-CoA (R00742, EC 6.4.1.2). Catalysed by acetyl-CoA carboxylase, biotin carboxylase subunit: P9989_11225, accC (P9989_12470); acetyl-CoA carboxylase carboxyl transferase subunit alpha: accA (P9989_13925); acetyl-CoA carboxylase carboxyl transferase subunit beta: accD (P9989_13930); acetyl-CoA carboxylase biotin carboxyl carrier protein: P9989_11230, accB (P9989_12475).
- Acetyl-CoA => alpha-Isopropylmalate. alpha-Isopropylmalate + CoA <=> Acetyl-CoA + 3-Methyl-2-oxobutanoic acid + H2O (R01213, EC 2.3.3.13). Catalysed by 2-isopropylmalate synthase: P9989_08005.
- (R)-Lactate => Pyruvate. (R)-Lactate + 2 Ferricytochrome c <=> Pyruvate + 2 Ferrocytochrome c + 2 H+ (R00197, EC 1.1.2.4). Catalysed by D-lactate dehydrogenase (cytochrome): P9989_04375.
- Oxaloacetate <=> Phosphoenolpyruvate. ATP + Oxaloacetate <=> ADP + Phosphoenolpyruvate + CO2 (R00341, EC 4.1.1.49). Catalysed by phosphoenolpyruvate carboxykinase (ATP): pckA (P9989_14345).
- Phosphoenolpyruvate => Pyruvate. Nucleoside triphosphate + Pyruvate <=> NDP + Phosphoenolpyruvate (R02320, EC 2.7.1.40). Catalysed by pyruvate kinase: pyk.
- (S)-Malate <=> Fumarate. (S)-Malate <=> Fumarate + H2O (R01082, EC 4.2.1.2). Catalysed by fumarate hydratase subunit alpha: P9989_10930; fumarate hydratase subunit beta: P9989_10935; fumarate hydratase, class II: fumC (P9989_06690), fumC (P9989_10870).
- (S)-Malate <=> Oxaloacetate. (S)-Malate + FAD <=> Oxaloacetate + FADH2 (R01257, EC 1.1.5.4). Catalysed by malate dehydrogenase (quinone): P9989_04260.
- (S)-Lactate <=> (R)-Lactate (R01450, EC 5.1.2.1). Catalysed by lactate racemase: larA (P9989_17280).
- Acetaldehyde <=> Acetate. Acetaldehyde + NAD+ + H2O <=> Acetate + NADH + H+ (R00710, EC 1.2.1.3). Catalysed by aldehyde dehydrogenase (NAD+): P9989_04310, P9989_17995, P9989_18985, P9989_20790.
- Acetaldehyde <=> Acetate. Acetaldehyde + NADP+ + H2O <=> Acetate + NADPH + H+ (R00711, EC 1.2.1.-). Catalysed by aldehyde dehydrogenase: P9989_20010.
- Ethanol <=> Acetaldehyde. Ethanol + NAD+ <=> Acetaldehyde + NADH + H+ (R00754, EC 1.1.1.1). Catalysed by S-(hydroxymethyl)glutathione dehydrogenase / alcohol dehydrogenase: P9989_04770, P9989_15055.
- (R)-S-Lactoylglutathione => (R)-Lactate. (R)-S-Lactoylglutathione + H2O <=> Glutathione + (R)-Lactate (R01736, EC 3.1.2.6). Catalysed by hydroxyacylglutathione hydrolase: P9989_12650, P9989_19935.
- Methylglyoxal => Pyruvate. Methylglyoxal + NAD+ + H2O <=> Pyruvate + NADH + H+ (R00203, EC 1.2.1.22). Catalysed by lactaldehyde dehydrogenase / glycolaldehyde dehydrogenase: aldA (P9989_00270).
- Methylglyoxal <=> (S)-Lactaldehyde. (S)-Lactaldehyde + NADP+ <=> Methylglyoxal + NADPH + H+ (R02260, EC 1.1.1.283). Catalysed by methylglyoxal/glyoxal reductase: P9989_06325.
- (S)-Lactaldehyde => (S)-Lactate. (S)-Lactaldehyde + NAD+ + H2O <=> (S)-Lactate + NADH + H+ (R01446, EC 1.2.1.22). Catalysed by lactaldehyde dehydrogenase / glycolaldehyde dehydrogenase: aldA.

Compounds on the reference map, across all species
Pyruvate; Acetyl-CoA; Acetate; Oxaloacetate; Succinate; Formate; Thiamin diphosphate; Phosphoenolpyruvate; Malonyl-CoA; Acetaldehyde; Fumarate; (S)-Malate; (S)-Lactate; Acetyl phosphate; (R)-Lactate; Acetoacetyl-CoA; (S)-Lactaldehyde; Ethanol; Methylglyoxal; (R)-Lactaldehyde; (R)-2-Hydroxybutane-1,2,4-tricarboxylate; (R)-2-Ethylmalate; alpha-Isopropylmalate; Acetylenedicarboxylate; (R)-S-Lactoylglutathione; 2-Hydroxyethylenedicarboxylate; 2-(alpha-Hydroxyethyl)thiamine diphosphate; Acetyl adenylate; 2-Propylmalate; Enzyme N6-(lipoyl)lysine; Enzyme N6-(dihydrolipoyl)lysine; [Dihydrolipoyllysine-residue acetyltransferase] S-acetyldihydrolipoyllysine

Modules complete in this genome
- Phosphate acetyltransferase-acetate kinase pathway, acetyl-CoA => acetate (M00579)
- CAM (Crassulacean acid metabolism), dark (M00168)
- Pyruvate oxidation, pyruvate => acetyl-CoA (M00307)

Related pathways
- Glycolysis / Gluconeogenesis; Citrate cycle (TCA cycle); Fatty acid biosynthesis; Alanine, aspartate and glutamate metabolism; Glycine, serine and threonine metabolism; Valine, leucine and isoleucine biosynthesis; Lysine biosynthesis; Glyoxylate and dicarboxylate metabolism; Propanoate metabolism; Butanoate metabolism; Nicotinate and nicotinamide metabolism
